Central Metabolism in Flavobacterium seoulense EM1321
Subsystem of EMBL GEMs Flavobacterium seoulense EM1321, a genome-scale metabolic model of Flavobacterium seoulense EM1321. It holds 4 reactions and 9 genes.
The model file names no subsystems; reactions are grouped by the subsystem or pathway that their identifiers have in BiGG, VMH, KEGG or MetaCyc, so a group may be only a fragment of its pathway.

reaction | equation | compartment | EC | gene rule | PMID
G3PD: Glycerol-3-phosphate dehydrogenase (FAD) | FAD + Glycerol 3-phosphate -> Dihydroxyacetone phosphate + FADH2 | cytosol | 1.1.99.5 | WP_035659301.1 | -
INS2D: Inositol 2-dehydrogenase | Myo-Inositol + NAD+ -> H+ + NADH + 2-Inosose | cytosol | 1.1.1.18 | WP_035656541.1 or WP_035661578.1 or WP_035662729.1 | -
OCOAT1: 3-oxoacid CoA-transferase (Succinyl-CoA: acetoacetate) | Acetoacetate + Succinyl-CoA -> Acetoacetyl-CoA + Succinate | cytosol | 2.8.3.5 | WP_035661478.1 or WP_035661483.1 or (WP_035661478.1 and WP_035661483.1) | -
FRD2rpp: Fumarate reductase / succinate dehydrogenase (irreversible) (periplasmic, membrane potential dissipating) | Menaquinone 8 [cytosol] + Succinate [cytosol] + 2 H+ [periplasm] -> Fumarate [cytosol] + 2 H+ [cytosol] + Menaquinol 8 [cytosol] | several | - | WP_035659545.1 and WP_035659547.1 and WP_035659548.1 | -

Genes: WP_035659545.1, WP_035659547.1, WP_035659548.1, WP_035659301.1, WP_035656541.1, WP_035661578.1, WP_035662729.1, WP_035661478.1, WP_035661483.1